Organism: Basidiobolus meristosporus CBS 931.73. Proteins placed by automatic annotation (unreviewed entries).

Sub-pathway: N(2)-acetyl-L-ornithine from L-glutamate
Step 1 of 4: amino-acid N-acetyltransferase (EC 2.3.1.1). Genes: K493DRAFT_313348 (A0A1Y1YM96)
  L-glutamate + acetyl-CoA = N-acetyl-L-glutamate + CoA + H(+) [RHEA:24292]
Step 1 of 4: amino-acid N-acetyltransferase (EC 2.3.1.1); glutamate N-acetyltransferase (EC 2.3.1.35). Genes: K493DRAFT_314111 (A0A1Y1YH11)
  L-glutamate + acetyl-CoA = N-acetyl-L-glutamate + CoA + H(+) [RHEA:24292]
  N(2)-acetyl-L-ornithine + L-glutamate = N-acetyl-L-glutamate + L-ornithine [RHEA:15349]

Not placed at a step:
Other members. Genes: K493DRAFT_320543 (A0A1Y1X9B8), K493DRAFT_318989 (A0A1Y1XTM7), K493DRAFT_316684 (A0A1Y1Y2Y9), K493DRAFT_316685 (A0A1Y1Y3S7), K493DRAFT_281495 (A0A1Y1YGM6), K493DRAFT_274592 (A0A1Y1Z771)

Pathway: L-arginine biosynthesis (amino-acid biosynthesis) in Basidiobolus meristosporus CBS 931.73.
